A KEGG organism pathway
Organism: Streptomyces lunaelactis (Prokaryotes > Bacteria > Actinomycetota > Streptomyces)
The steps and any description are KEGG's general ones. This genome's genes are matched to them by orthology.

[Genes]
  SLUN_00390: D-alanine--D-alanine ligase [K01921; EC 6.3.2.4]
  SLUN_02545: D-alanine--D-alanine ligase [K01921; EC 6.3.2.4]
  SLUN_28220: D-alanine--D-alanine ligase A [K01921; EC 6.3.2.4]
  SLUN_24115: alanine racemase [K01775; EC 5.1.1.1]
  SLUN_00380: UDP-N-acetylmuramoyl-tripeptide--D-alanyl-D-alanine ligase [K01929; EC 6.3.2.10]
  SLUN_10220: UDP-N-acetylmuramoyl-tripeptide--D-alanyl-D-alanine ligase [K01929; EC 6.3.2.10]
  SLUN_10215: phospho-N-acetylmuramoyl-pentapeptide-transferase [K01000; EC 2.7.8.13]
  murG (SLUN_10200): undecaprenyldiphospho-muramoylpentapeptide beta-N-acetylglucosaminyltransferase [K02563; EC 2.4.1.227]
  SLUN_27320: UDP-N-acetylglucosamine--N-acetylmuramyl-(pentapeptide) pyrophosphoryl-undecaprenol N-acetylglucosamine transferase [K02563; EC 2.4.1.227]
  SLUN_02535: endonuclease [K18353]
  SLUN_11125: hypothetical protein [K18353]

Name of this pathway: Vancomycin resistance - Streptomyces lunaelactis
KEGG pathway slk01502
Class: Human Diseases > Drug resistance: antimicrobial
